Glycogen biosynthesis in Kosakonia cowanii JCM 10956 = DSM 18146

Class: Glycan biosynthesis. Proteins placed by automatic annotation (unreviewed entries).

Member: glucose-1-phosphate adenylyltransferase (EC 2.7.7.27). Genes: glgC (BWI95_03775, A0A807LDD3)
  alpha-D-glucose 1-phosphate + ATP + H(+) = ADP-alpha-D-glucose + diphosphate [RHEA:12120]
Member: starch synthase (EC 2.4.1.21). Genes: glgA (BWI95_03770, A0A807LDV7)
  [(1->4)-alpha-D-glucosyl](n) + ADP-alpha-D-glucose = [(1->4)-alpha-D-glucosyl](n+1) + ADP + H(+) [RHEA:18189]
Other members. Genes: glgB (BWI95_03785, A0A807LD90)
